# Peroxisome - Pseudoalteromonas rubra
KEGG pathway prr04146
Organism: Pseudoalteromonas rubra (Prokaryotes > Bacteria > other Gammaproteobacteria > Pseudoalteromonas)
The steps and any description are KEGG's general ones. This genome's genes are matched to them by orthology.
Class: Cellular Processes > Transport and catabolism

Peroxisomes are essential organelles that play a key role in redox signalling and lipid homeostasis. They contribute to many crucial metabolic processes such as fatty acid oxidation, biosynthesis of ether lipids and free radical detoxification. The biogenesis of peroxisomes starts with the early peroxins PEX3, PEX16 and PEX19 and proceeds via several steps. The import of membrane proteins into peroxisomes needs PEX19 for recognition, targeting and insertion via docking at PEX3. Matrix proteins in the cytosol are recognized by peroxisomal targeting signals (PTS) and transported to the docking complex at the peroxisomal membrane. Peroxisomes' deficiencies lead to severe and often fatal inherited peroxisomal disorders (PD). PDs are usually classified in two groups. The first group is disorders of peroxisome biogenesis which include Zellweger syndrome, and the second group is single peroxisomal enzyme deficiencies.

## Genes
  AT705_18695: AMP-dependent synthetase [K01897; EC 6.2.1.3]
  AT705_21970: long-chain fatty acid--CoA ligase [K01897; EC 6.2.1.3]
  AT705_01515: NADH pyrophosphatase [K03426; EC 3.6.1.22]
  AT705_23090: hypothetical protein [K00624; EC 2.3.1.7]
  AT705_22685: FAD-binding oxidoreductase [K00272; EC 1.4.3.1]
  AT705_01315: isocitrate dehydrogenase [K00031; EC 1.1.1.42]
  AT705_04315: hydroxymethylglutaryl-CoA lyase [K01640; EC 4.1.3.4]
  AT705_05805: superoxide dismutase [K04564; EC 1.15.1.1]
  AT705_06070: superoxide dismutase [K04564; EC 1.15.1.1]
